Butanoate metabolism in Luteimonas abyssi XH031
Subsystem of EMBL GEMs Luteimonas abyssi XH031, a genome-scale metabolic model of Luteimonas abyssi XH031. It holds 3 reactions and 2 genes.
The model file names no subsystems; reactions are grouped by the subsystem or pathway that their identifiers have in BiGG, VMH, KEGG or MetaCyc, so a group may be only a fragment of its pathway.

reaction | equation | compartment | EC | gene rule | PMID
ACTD: Acetoin dehydrogenase | Nicotinamide adenine dinucleotide + R Acetoin → H+ + Nicotinamide adenine dinucleotide - reduced + Diacetyl | cytosol | 1.1.1.303 | WP_058834179.1 | -
ACTDa: Acetoin dehydrogenase | Nicotinamide adenine dinucleotide phosphate + R Acetoin → H+ + Nicotinamide adenine dinucleotide phosphate - reduced + Diacetyl | cytosol | - | WP_058834179.1 | -
HCO3E: HCO3 equilibration reaction | CO2 + H2O ⇌ H+ + Bicarbonate | cytosol | 4.2.1.1 | WP_058834736.1 (can also be spontaneous) | -